Organism: Caenorhabditis brenneri. Proteins placed by automatic annotation (unreviewed entries).

Sub-pathway: L-kynurenine from L-tryptophan
Step 1 of 2: tryptophan 2,3-dioxygenase (EC 1.13.11.11). Genes: CAEBREN_24716 (G0MLM4)
  L-tryptophan + O2 = N-formyl-L-kynurenine [RHEA:24536]

Pathway: L-tryptophan degradation via kynurenine pathway (amino-acid degradation) in Caenorhabditis brenneri.
